Prephenate biosynthesis in Cesiribacter andamanensis AMV16

Class: Metabolic intermediate biosynthesis. Proteins placed by automatic annotation (unreviewed entries).

Sub-pathway: prephenate from chorismate
Step 1 of 1: chorismate mutase (EC 5.4.99.5); prephenate dehydratase (EC 4.2.1.51). Genes: pheA (ADICEAN_03554, M7N294)
  chorismate = prephenate [RHEA:13897]
  prephenate + H(+) = 3-phenylpyruvate + CO2 + H2O [RHEA:21648]
